Organism: Eragrostis curvula
Source: MapMan bin assignment (PLAZA 5.0)

Genes assigned to this bin (3):
- EJB05_37558
- EJB05_44564
- EJB05_49858

MapMan bin: Amino acid metabolism > biosynthesis > shikimate family > tryptophan > indole-3-glycerol phosphate synthase
Identifier: 4.1.5.3.4
Parent bin: Amino acid metabolism > biosynthesis > shikimate family > tryptophan
